A KEGG organism pathway
Organism: Corynebacterium variabile (Prokaryotes > Bacteria > Actinomycetota > Corynebacterium)
Projected from a reference pathway through KEGG orthologs, so not all of it need apply to this organism.

Interactions and regulation (reference wiring, genes placed by orthology)
- beta-Lactam antibiotics inhibits ftsI.
- beta-Lactam antibiotics indirectly activates CVAR_0560 [oppA] group (CVAR_0560 [oppA], CVAR_0559 [oppB], CVAR_0558 [oppC], CVAR_0557 [oppF]).
- CVAR_0560 [oppA] group indirectly activates CVAR_0301 [nagZ].

Genes
- CVAR_0301: putative secreted protein [K01207; EC 3.2.1.52]
- CVAR_0560: putative secreted protein [K15580]
- CVAR_0559: putative membrane protein [K15581]
- CVAR_0558: putative membrane protein [K15582]
- CVAR_0557: hypothetical protein [K10823, K15583]
- ftsI (CVAR_1156): penicillin-binding protein [K03587; EC 3.4.16.4]

Name of this pathway: beta-Lactam resistance - Corynebacterium variabile
KEGG pathway cva01501
Class: Human Diseases > Drug resistance: antimicrobial
